Organism: Loxia curvirostra. Proteins placed by automatic annotation (unreviewed entries).

Sub-pathway: (R)-lactate from methylglyoxal
Step 1 of 2: lactoylglutathione lyase (EC 4.4.1.5). Genes: Glo1 (LOXCUR_R05880, A0A7K7IPX9)
  (R)-S-lactoylglutathione = methylglyoxal + glutathione [RHEA:19069]

Pathway: methylglyoxal degradation (secondary metabolite metabolism) in Loxia curvirostra.
